Galactose metabolism - Thermoplasma acidophilum
KEGG pathway tac00052
Organism: Thermoplasma acidophilum (Prokaryotes > Archaea > Thermoplasmatota > Thermoplasma)
Projected from a reference pathway through KEGG orthologs, so not all of it need apply to this organism.
Class: Metabolism > Carbohydrate metabolism

Galactose degradation, Leloir pathway, galactose => alpha-D-glucose-1P (module M00632, partly present):
Step 1: D-Galactose <=> alpha-D-Galactose (R10619, EC 5.1.3.3). Catalysed by aldose 1-epimerase: Ta0674, Ta0911.
Step 2: alpha-D-Galactose => alpha-D-Galactose 1-phosphate. Reaction R01092. No gene is listed for this step.
Step 3: alpha-D-Galactose 1-phosphate + UDP-glucose <=> UDP-alpha-D-galactose + D-Glucose 1-phosphate. Reaction R00955. No gene is listed for this step.
Step 4: UDP-alpha-D-galactose <=> UDP-glucose. UDP-glucose <=> UDP-alpha-D-galactose (R00291, EC 5.1.3.2). Catalysed by UDP-glucose 4-epimerase: Ta0011, Ta0343.

Further reactions:
D-Galactonate => 2-Dehydro-3-deoxy-D-galactonate. D-Galactonate <=> 2-Dehydro-3-deoxy-D-galactonate + H2O (R03033, EC 4.2.1.140, 4.2.1.6). Catalysed by galactonate dehydratase: Ta0756; gluconate/galactonate dehydratase: Ta0085.
2-Dehydro-3-deoxy-6-phospho-D-galactonate => D-Glyceraldehyde 3-phosphate. 2-Dehydro-3-deoxy-6-phospho-D-galactonate <=> Pyruvate + D-Glyceraldehyde 3-phosphate (R01064, EC 4.1.2.55). Catalysed by 2-dehydro-3-deoxy-phosphogluconate/2-dehydro-3-deoxy-6-phosphogalactonate aldolase: Ta0619.
D-Galactose => D-Galactono-1,5-lactone. D-Galactose + NADP+ <=> D-Galactono-1,5-lactone + NADPH + H+ (R01096, EC 1.1.1.360). Catalysed by glucose/galactose 1-dehydrogenase (NADP+): Ta0897.
Lactose => alpha-D-Glucose + D-Galactose. Lactose + H2O <=> alpha-D-Glucose + D-Galactose (R01678, EC 3.2.1.23). Catalysed by beta-galactosidase: Ta1323.
alpha-D-Glucose <=> alpha-D-Glucose 6-phosphate. ATP + alpha-D-Glucose <=> ADP + alpha-D-Glucose 6-phosphate (R01786, EC 2.7.1.2). Catalysed by glucokinase: Ta0825.
Galactan => D-Galactose. Galactan + H2O <=> D-Galactose + Galactan (R01105, EC 3.2.1.23). Catalysed by beta-galactosidase: Ta1323.
Sucrose => D-Glucose + D-Fructose. Sucrose + H2O <=> D-Fructose + D-Glucose (R00801, EC 3.2.1.20). Catalysed by alpha-glucosidase: Ta0298.
D-Glucose 1-phosphate <=> alpha-D-Glucose 6-phosphate (R00959, EC 5.4.2.2). Catalysed by phosphomannomutase / phosphoglucomutase: Ta0568.
2-Dehydro-3-deoxy-D-galactonate => D-Glyceraldehyde. 2-Dehydro-3-deoxy-D-galactonate <=> Pyruvate + D-Glyceraldehyde (R10616, EC 4.1.2.51, 4.1.2.55). Catalysed by 2-dehydro-3-deoxy-phosphogluconate/2-dehydro-3-deoxy-6-phosphogalactonate aldolase: Ta0619; 2-dehydro-3-deoxy-D-gluconate aldolase: Ta1157.

Modules complete in this genome:
Non-phosphorylative Entner-Doudoroff pathway, gluconate/galactonate => glycerate (M00309)
